Pathway: Protein export - Bilophila wadsworthia
KEGG pathway bws03060
Organism: Bilophila wadsworthia (Prokaryotes > Bacteria > Thermodesulfobacteriota > Bilophila)
Derived from the reference map by orthology, which does not show that the pathway is active here.
Only part of this genome's gene assignments is listed here.
Class: Genetic Information Processing > Folding, sorting and degradation

The protein export is the active transport of proteins from the cytoplasm to the exterior of the cell, or to the periplasmic compartment in Gram-negative bacteria. The sec dependent pathway is the general protein export system that transports newly synthesized proteins into or across the cell membrane. The translocation channel is formed from a conserved trimeric membrane protein complex, called the Sec61/SecY complex. The twin-arginine translocation (Tat) pathway is another protein transport system that transports folded proteins in bacteria, archaea, and chloroplasts. Many Tat systems comprise three functionally different membrane proteins, TatA, TatB, and TatC, but TatA and TatE seem to have overlapping functions, with TatA having by far the more important role.

Genes
WCP94_002431: Protein translocase subunit YajC [K03210]
